# Glycerolipid metabolism - Carettochelys insculpta (pitted-shelled turtle)
KEGG pathway ciz00561
Organism: Carettochelys insculpta (pitted-shelled turtle) (Eukaryotes > Animals > Reptiles > Testudines)
Projected from a reference pathway through KEGG orthologs, so not all of it need apply to this organism.
Only part of this genome's gene assignments is listed here.
Class: Metabolism > Lipid metabolism

Triacylglycerol biosynthesis (module M00089, complete in this genome)
Step 1: sn-Glycerol 3-phosphate => 1-Acyl-sn-glycerol 3-phosphate. sn-Glycerol 3-phosphate + Acyl-CoA <=> 1-Acyl-sn-glycerol 3-phosphate + CoA (R00851, EC 2.3.1.15). Catalysed by glycerol-3-phosphate O-acyltransferase 1/2: 142004301, GPAM (142015900); glycerol-3-phosphate O-acyltransferase 3/4: GPAT4 (142004113), GPAT3 (142012161).
Step 2: 1-Acyl-sn-glycerol 3-phosphate => Phosphatidate. Phosphatidate + CoA <=> 1-Acyl-sn-glycerol 3-phosphate + Acyl-CoA (R02241, EC 2.3.1.51). Catalysed by lysophosphatidate acyltransferase: AGPAT2 (142023803), AGPAT1 (142025138); lysocardiolipin and lysophospholipid acyltransferase: LCLAT1 (142011041); lysophospholipid acyltransferase 1/2: MBOAT1 (142008648), MBOAT2 (142010570); lysophosphatidic acid acyltransferase / lysophosphatidylinositol acyltransferase: AGPAT4 (142010367), AGPAT3 (142013660); lysophosphatidiate acyltransferase: AGPAT5 (142010546).
Step 3: Phosphatidate => 1,2-Diacyl-sn-glycerol. Phosphatidate + H2O <=> 1,2-Diacyl-sn-glycerol + Orthophosphate (R02239, EC 3.1.3.4). Catalysed by phospholipid phosphatase: PLPP2 (142002285), PLPP1 (142013762), PLPP3 (142017461); phosphatidate phosphatase LPIN: LPIN2 (142009388), LPIN1 (142011566), LPIN3 (142022419); diacylglycerol diphosphate phosphatase / phosphatidate phosphatase: PLPP5 (142004314), PLPP4 (142015862).
Step 4: 1,2-Diacyl-sn-glycerol => Triacylglycerol. Triacylglycerol + CoA <=> 1,2-Diacyl-sn-glycerol + Acyl-CoA (R02251, EC 2.3.1.20). Catalysed by diacylglycerol O-acyltransferase 1: DGAT1 (142009014), 142020639; diacylglycerol O-acyltransferase 2: DGAT2 (142003832), 142020148; 2-acylglycerol O-acyltransferase 3: MOGAT3 (142005698).

Acylglycerol degradation (module M00098, complete in this genome)
Step 1: Triacylglycerol => 1,2-Diacyl-sn-glycerol. Triacylglycerol + H2O <=> 1,2-Diacyl-sn-glycerol + Fatty acid (R02250, EC 3.1.1.3). Catalysed by bile salt-stimulated lipase: CEL (142024057); pancreatic triacylglycerol lipase: 142015885; pancreatic lipase-related protein 3: 142015764; patatin-like phospholipase domain-containing protein 2: PNPLA2 (142014773), 142018198; hepatic triacylglycerol lipase: LIPC (142019789); endothelial lipase: LIPG (142013858).
Step 2: 1,2-Diacyl-sn-glycerol => 1-Acylglycerol. 1,2-Diacyl-sn-glycerol + H2O <=> 1-Acylglycerol + Fatty acid (R02687, EC 3.1.1.3). Catalysed by bile salt-stimulated lipase: CEL; pancreatic triacylglycerol lipase: 142015885; pancreatic lipase-related protein 3: 142015764; patatin-like phospholipase domain-containing protein 2: PNPLA2, 142018198; hepatic triacylglycerol lipase: LIPC; endothelial lipase: LIPG.
Step 3: 1-Acylglycerol => Glycerol. 1-Acylglycerol + H2O <=> Glycerol + Fatty acid (R01351, EC 3.1.1.23). Catalysed by acylglycerol lipase: MGLL (142018980); abhydrolase domain-containing protein 16A: ABHD16A (142025120).

Further reactions
Glycerol => sn-Glycerol 3-phosphate. ATP + Glycerol <=> ADP + sn-Glycerol 3-phosphate (R00847, EC 2.7.1.30). Catalysed by glycerol kinase: GK (142006875).
1-Acylglycerol => 1-Acyl-sn-glycerol 3-phosphate. ATP + 1-Acylglycerol <=> ADP + 1-Acyl-sn-glycerol 3-phosphate (R02757, EC 2.7.1.94). Catalysed by acylglycerol kinase: AGK (142019728).
1-Acylglycerol => 1,2-Diacyl-sn-glycerol. Acyl-CoA + 1-Acylglycerol <=> CoA + 1,2-Diacyl-sn-glycerol (R03755, EC 2.3.1.22). Catalysed by 2-acylglycerol O-acyltransferase 3: MOGAT3; 2-acylglycerol O-acyltransferase 2: MOGAT2 (142003824), 142005697; 2-acylglycerol O-acyltransferase 1: MOGAT1 (142018616); DGAT1/2-independent enzyme synthesizing storage lipids: 142008559, 142009324.
1,2-Diacyl-sn-glycerol => Phosphatidate. ATP + 1,2-Diacyl-sn-glycerol <=> ADP + Phosphatidate (R02240, EC 2.7.1.107). Catalysed by diacylglycerol kinase (ATP): DGKA (142003169), DGKI (142007231), DGKB (142008869), DGKH (142010145), DGKQ (142013323), DGKZ (142014658), DGKG (142018197), DGKD (142018206), DGKK (142020010), DGKE (142023462).
Digalactosyl-diacylglycerol => 1,2-Diacyl-3-beta-D-galactosyl-sn-glycerol. Digalactosyl-diacylglycerol + H2O <=> 1,2-Diacyl-3-beta-D-galactosyl-sn-glycerol + D-Galactose (R04470, EC 3.2.1.22). Catalysed by alpha-galactosidase: GLA (142020022).
Triacylglycerol => Fatty acid + 1,2-Diacyl-sn-glycerol. Glycerol + Fatty acid <=> Triacylglycerol (R01350, EC 3.1.1.34). Catalysed by lipoprotein lipase: LPL (142013344).
1-Acylglycerol => 1,2-Diacyl-sn-glycerol. 2,3-Dehydroacyl-CoA + 1-Acylglycerol <=> CoA + 1,2-Diacyl-sn-glycerol (R03756, EC 2.3.1.22). Catalysed by 2-acylglycerol O-acyltransferase 3: MOGAT3; 2-acylglycerol O-acyltransferase 2: MOGAT2, 142005697; 2-acylglycerol O-acyltransferase 1: MOGAT1; DGAT1/2-independent enzyme synthesizing storage lipids: 142008559, 142009324.
Glycerone => Glycerone phosphate. ATP + Glycerone <=> ADP + Glycerone phosphate (R01011, EC 2.7.1.29). Catalysed by triose/dihydroxyacetone kinase / FAD-AMP lyase (cyclizing): TKFC (142014839).
Glycerol <=> D-Glyceraldehyde. Glycerol + NAD+ <=> D-Glyceraldehyde + NADH + H+ (R01036, EC 1.1.1.21). Catalysed by aldehyde reductase: 142007199, 142007200, 142019008.
D-Glyceraldehyde <=> D-Glycerate. D-Glyceraldehyde + NAD+ + H2O <=> D-Glycerate + NADH + H+ (R01752, EC 1.2.1.3). Catalysed by aldehyde dehydrogenase (NAD+): ALDH2 (142022438), 142023023, ALDH16A1 (142025310); aldehyde dehydrogenase family 9 member A1: ALDH9A1 (142017851); aldehyde dehydrogenase family 7 member A1: ALDH7A1 (142013527).
D-Glycerate => 2-Phospho-D-glycerate. D-Glycerate + ATP <=> 2-Phospho-D-glycerate + ADP (R08572, EC 2.7.1.165). Catalysed by glycerate 2-kinase: GLYCTK (142018947).
Glycerol <=> D-Glyceraldehyde. Glycerol + NADP+ <=> D-Glyceraldehyde + NADPH + H+ (R01041, EC 1.1.1.2, 1.1.1.21). Catalysed by alcohol dehydrogenase (NADP+): AKR1A1 (142017552); aldehyde reductase: 142007199, 142007200, 142019008.

Modules complete in this genome
Acylglycerol degradation (M00098)
Triacylglycerol biosynthesis (M00089)
